DNA replication in Paxillus rubicundulus Ve08.2h10

Class: Genetic information processing. Proteins placed by automatic annotation (unreviewed entries).

Member: ribonucleoside-diphosphate reductase (EC 1.17.4.1). Genes: PAXRUDRAFT_821889 (A0A0D0ECY7)
  a 2'-deoxyribonucleoside 5'-diphosphate + [thioredoxin]-disulfide + H2O = a ribonucleoside 5'-diphosphate + [thioredoxin]-dithiol [RHEA:23252]
